N-acetylmuramate degradation in Pasteurella dagmatis ATCC 43325

Class: Amino-sugar metabolism. Proteins placed by automatic annotation (unreviewed entries).

Member: N-acetylmuramic acid 6-phosphate etherase (EC 4.2.1.126). Genes: murQ (HMPREF0621_2011, C9PSN7)
  N-acetyl-D-muramate 6-phosphate + H2O = N-acetyl-D-glucosamine 6-phosphate + (R)-lactate [RHEA:26410]
